Organism: Brenneria roseae subsp. americana. Proteins placed by automatic annotation (unreviewed entries).

Sub-pathway: dTMP from thymine
Step 1 of 2: thymidine phosphorylase (EC 2.4.2.4); pyrimidine-nucleoside phosphorylase (EC 2.4.2.2). Genes: deoA (B4923_12270, A0A2U1TRP8)
  thymidine + phosphate = 2-deoxy-alpha-D-ribose 1-phosphate + thymine [RHEA:16037]

Pathway: dTMP biosynthesis via salvage pathway (pyrimidine metabolism) in Brenneria roseae subsp. americana.
